Organism: Miscanthus sinensis
Source: MapMan bin assignment (PLAZA 5.0)

Component ASH2 (6):
Misin09G020600, Misin09G020700, Misin10G017400, Misin10G017500, Misin15G000800, MisinT437100

Component RBL (2):
Misin01G442800, Misin02G425200

Component WDR5 (2):
Misin01G097300 Misin03G318600

Auxiliary component S2Lb (3):
Misin04G010800, Misin03G030600, Misin11G180200

MapMan bin: Chromatin organisation > post-translational histone modification > histone lysine methylation > COMPASS histone trimethylation complex
Identifier: 12.3.3.1
Parent bin: Chromatin organisation > post-translational histone modification > histone lysine methylation
Child terms with annotated genes: Chromatin organisation > post-translational histone modification > histone lysine methylation > COMPASS histone trimethylation complex > component ASH2 (6); Chromatin organisation > post-translational histone modification > histone lysine methylation > COMPASS histone trimethylation complex > component RBL (2); Chromatin organisation > post-translational histone modification > histone lysine methylation > COMPASS histone trimethylation complex > component WDR5 (2); Chromatin organisation > post-translational histone modification > histone lysine methylation > COMPASS histone trimethylation complex > auxiliary component S2Lb (3)
